UDP-N-acetyl-alpha-D-glucosamine biosynthesis in Methanocaldococcus fervens AG86

Class: Nucleotide-sugar biosynthesis. Proteins placed by automatic annotation (unreviewed entries).

Sub-pathway: UDP-N-acetyl-alpha-D-glucosamine from N-acetyl-alpha-D-glucosamine 1-phosphate
Step 1 of 1: UDP-N-acetylglucosamine diphosphorylase (EC 2.7.7.23); glucosamine-1-phosphate N-acetyltransferase (EC 2.3.1.157). Genes: Mefer_0780 (C7P7R6)
  N-acetyl-alpha-D-glucosamine 1-phosphate + UTP + H(+) = UDP-N-acetyl-alpha-D-glucosamine + diphosphate [RHEA:13509]
  alpha-D-glucosamine 1-phosphate + acetyl-CoA = N-acetyl-alpha-D-glucosamine 1-phosphate + CoA + H(+) [RHEA:13725]
